DNA replication in Acinetobacter stercoris

Class: Genetic information processing. Proteins placed by automatic annotation (unreviewed entries).

Member: ribonucleoside-diphosphate reductase (EC 1.17.4.1). Genes: nrdA (KPC_0144, A0A2U3MU69)
  a 2'-deoxyribonucleoside 5'-diphosphate + [thioredoxin]-disulfide + H2O = a ribonucleoside 5'-diphosphate + [thioredoxin]-dithiol [RHEA:23252]
Other members. Genes: nrdB (KPC_0142, A0A2U3MU83)
